Pathway: Cobalamin transport and metabolism - Sulfuriroseicoccus oceanibius
KEGG pathway soa04980
Organism: Sulfuriroseicoccus oceanibius (Prokaryotes > Bacteria > Verrucomicrobiota > Sulfuriroseicoccus)
Derived from the reference map by orthology, which does not show that the pathway is active here.
Class: Organismal Systems > Digestive system

Interactions and regulation (reference wiring, genes placed by orthology):
- Key: -> activation, -| inhibition, => induced expression, =| repressed expression, --- binding, -+- dissociation, ..> indirect effect, -/- lost interaction, ... state change.
- G3M56_001590 [MMAB] -> Cob(II)alamin (binding/association)

Genes:
- G3M56_001590: cob(I)yrinic acid a,c-diamide adenosyltransferase [K00798; EC 2.5.1.17]
- metH (G3M56_003590): methionine synthase [K00548; EC 2.1.1.13]
